Nucleotide excision repair - Petrocella atlantisensis
KEGG pathway cbar03420
Organism: Petrocella atlantisensis (Prokaryotes > Bacteria > Clostridia > Petrocella)
Derived from the reference map by orthology, which does not show that the pathway is active here.
Class: Genetic Information Processing > Replication and repair

Genes:
- ligA (PATL70BA_3387): DNA ligase [K01972; EC 6.5.1.2]
- polA (PATL70BA_0190): DNA polymerase I [K02335; EC 2.7.7.7]
- pcrA (PATL70BA_1454): ATP-dependent DNA helicase [K03657; EC 5.6.2.4]
- PATL70BA_3322: DNA helicase [K03657; EC 5.6.2.4]
- uvrA (PATL70BA_1024): excinuclease ABC (subunit A) [K03701]
- uvrB (PATL70BA_1025): excinuclease ABC (subunit B) [K03702]
- uvrC (PATL70BA_1532): UvrABC system protein C [K03703]
- mfd (PATL70BA_2202): transcription-repair coupling factor [K03723; EC 5.6.2.4]
- PATL70BA_1636: ATP-dependent helicase [K10844; EC 5.6.2.3]
